Path2Models BMID000000141186: Purine metabolism
Organism: Listeria innocua serovar 6a (strain CLIP 11262)
67 reactions and 54 genes.
The model assigns no subsystems; reactions are grouped by the KEGG pathway of their KEGG reaction, so a group may be only a fragment of its pathway. Arrows are two-way because the pipeline did not curate directions.

1. ATP:pyruvate 2-O-phosphotransferase (MNXR4545_i), EC 2.7.1.40
   pyruvate + ATP <-> H(+) + ADP + phosphoenolpyruvate  (intracellular)
   Genes: pyk [lin1605] or ndk [lin2043] or lin0432

2. GTP:pyruvate 2-O-phosphotransferase (MNXR59149_i), EC 2.7.1.40
   H(+) + pyruvate + GTP <-> H(+) + GDP(2-) + phosphoenolpyruvate  (intracellular)
   Genes: pyk [lin1605] or ndk [lin2043]

3. 2'-Deoxyguanosine 5'-diphosphate:oxidized-thioredoxin 2'-oxidoreductase (MNXR55888_i), EC 1.17.4.1
   thioredoxin + GDP(2-) <-> thioredoxin disulfide + H2O + dGDP  (intracellular)
   Genes: LIN_RS11615 [lin2258] or LIN_RS11620 [lin2259]

4. ATP:dGMP phosphotransferase (MNXR55214_i), EC 2.7.4.12, 2.7.4.8
   dGDP + ADP <-> ATP + dGMP(2-)  (intracellular)
   Genes: gmk [lin1941]

5. 2'-Deoxyguanosine 5'-triphosphate diphosphohydrolase (MNXR3894_i), EC 3.5.4.25, 3.6.1.-, 3.6.1.19, 3.6.1.23, 3.6.1.55, 3.6.1.56
   H2O + dGTP(3-) <-> H(+) + diphosphate(3-) + dGMP(2-)  (intracellular)
   Genes: LIN_RS06130 [lin1202]

6. 5-phosphoribosylamine:diphosphate phospho-alpha-D-ribosyltransferase (glutamate-amidating) (MNXR55597_i), EC 2.4.2.14
   H2O + L-glutamine zwitterion + 5-phosphoribosyl diphosphate <-> diphosphate(3-) + 5-phosphonato-D-ribosylaminium(1-) + L-glutamate  (intracellular)
   Genes: purF [lin1880]

7. Xanthosine-5'-phosphate:L-glutamine amido-ligase (AMP-forming) (MNXR32727_i), EC 6.3.4.1, 6.3.5.2
   H2O + 5'-xanthylate(2-) + ATP + L-glutamine zwitterion <-> 2 H(+) + diphosphate(3-) + GMP(3-) + AMP + L-glutamate  (intracellular)
   Genes: guaA [lin1081]

8. 5'-Phosphoribosylformylglycinamide:L-glutamine amido-ligase (ADP-forming) (MNXR55855_i), EC 6.3.5.3
   H2O + ATP + L-glutamine zwitterion + N(2)-formyl-N(1)-(5-phospho-D-ribosyl)glycinamide(2-) <-> H(+) + 2-(Formamido)-N1-(5-prime-phosphoribosyl)acetamidine + ADP + L-glutamate + phosphate  (intracellular)
   Genes: purL [lin1881] or purQ [lin1882] or purS [lin1883]

9. 2-(Formamido)-N1-(5-phosphoribosyl)acetamidine cyclo-ligase (ADP-forming) (MNXR55853_i), EC 6.3.3.1
   H(+) + ATP + 2-(Formamido)-N1-(5-prime-phosphoribosyl)acetamidine <-> H(+) + 5-amino-1-(5-phosphonato-D-ribosyl)imidazol-3-ium + ADP + phosphate  (intracellular)
   Genes: purM [lin1879]

10. 5-amino-1-(5-phospho-D-ribosyl)imidazole:carbon-dioxide ligase (ADP-forming) (MNXR590_i), EC 6.3.4.18
   2 H(+) + 5-carboxylatoamino-1-(5-O-phosphonato-D-ribosyl)imidazole(3-) + ADP + phosphate <-> ATP + 5-amino-1-(5-phosphonato-D-ribosyl)imidazol-3-ium + bicarbonate  (intracellular)
   Genes: purK [lin1886]

11. Xanthosine-5'-phosphate:ammonia ligase (AMP-forming) (MNXR2788_i), EC 6.3.4.1, 6.3.5.2
   2 H(+) + diphosphate(3-) + GMP(3-) + AMP <-> NH4(+) + 5'-xanthylate(2-) + ATP  (intracellular)
   Genes: guaA [lin1081]

12. allantoate amidinohydrolase (decarboxylating) (MNXR56553_i), EC 3.5.3.9
   2 H(+) + H2O + allantoate <-> CO(2) + NH4(+) + (S)-2-ureidoglycine  (intracellular)
   Genes: LIN_RS02800 [lin0541]

13. Adenine aminohydrolase (MNXR473_i), EC 3.5.4.2
   H(+) + adenine + H2O <-> NH4(+) + hypoxanthine  (intracellular)
   Genes: ade [lin1853]

14. Deoxyinosine:orthophosphate ribosyltransferase (MNXR4527_i), EC 2.4.2.1, 2.4.2.4
   hypoxanthine + 2-deoxy-alpha-D-ribose 1-phosphate(2-) <-> phosphate + 2'-deoxyinosine  (intracellular)
   Genes: deoD [lin1970] or LIN_RS10630 [lin2067]

15. IMP:diphosphate phospho-D-ribosyltransferase (MNXR55640_i), EC 2.4.2.8
   hypoxanthine + 5-phosphoribosyl diphosphate <-> diphosphate(3-) + IMP(2-)  (intracellular)
   Genes: lin0251

16. IMP:L-aspartate ligase (GDP-forming) (MNXR54990_i), EC 6.3.4.4
   H(+) + IMP(2-) + L-aspartate(1-) + GTP <-> 2 H(+) + GDP(2-) + N(6)-(1,2-dicarboxylatoethyl)-AMP(4-) + phosphate  (intracellular)
   Genes: LIN_RS00240 [lin0048]

17. N6-(1,2-dicarboxyethyl)AMP AMP-lyase (fumarate-forming) (MNXR514_i), EC 4.3.2.2
   AMP + fumarate(2-) <-> N(6)-(1,2-dicarboxylatoethyl)-AMP(4-)  (intracellular)
   Genes: purB [lin1885]

18. ATP:GMP phosphotransferase (MNXR55568_i), EC 2.7.4.8
   H(+) + GMP(3-) + ATP <-> GDP(2-) + ADP  (intracellular)
   Genes: gmk [lin1941]

19. polyribonucleotide:phosphate guanylyltransferase (MNXR59154_i), EC 2.7.7.8
   A 3'-phosphopolynucleotide + phosphate <-> GDP(2-) + A 3'-phosphopolynucleotide  (intracellular)
   Genes: pnp [lin1368]

20. polyribonucleotide:phosphate adenylyltransferase (MNXR59152_i), EC 2.7.7.8
   A 3'-phosphopolynucleotide + phosphate <-> A 3'-phosphopolynucleotide + ADP  (intracellular)
   Genes: pnp [lin1368]

21. ATP:polynucleotide adenylyltransferase (MNXR59150_i), EC 2.7.7.19, 2.7.7.48, 2.7.7.6
   ATP + A 3'-phosphopolynucleotide <-> diphosphate(3-) + A 3'-phosphopolynucleotide  (intracellular)
   Genes: rpoB [lin0285] or rpoC [lin0286] or rpoZ [lin1940] or rpoE [lin2705] or LIN_RS14290 [lin2755]

22. GTP:RNA guanylyltransferase (DNA-directed) (MNXR59156_i), EC 2.7.7.48, 2.7.7.6
   A 3'-phosphopolynucleotide + GTP <-> diphosphate(3-) + A 3'-phosphopolynucleotide  (intracellular)
   Genes: rpoB [lin0285] or rpoC [lin0286] or rpoZ [lin1940] or rpoE [lin2705] or LIN_RS14290 [lin2755]

23. Deoxyadenosine 5'-triphosphate:DNA deoxynucleotidyltransferase (DNA-directed) (MNXR14582_i), EC 2.7.7.7
   diphosphate(3-) + DNA <-> dATP + DNA  (intracellular)
   Genes: dnaN [lin0002] or holB [lin0205] or LIN_RS06930 [lin1357] or holA [lin1516] or polA [lin1600] or dnaE [lin1609] or dnaX [lin2852]

24. 2'-Deoxyadenosine 5'-triphosphate:oxydized-thioredoxin 2'-oxidoreductase (MNXR4645_i), EC 1.17.4.2
   thioredoxin + ATP <-> thioredoxin disulfide + H2O + dATP  (intracellular)
   Genes: nrdD [lin0305]

25. ATP:dADP phosphotransferase (MNXR55765_i), EC 2.7.4.6
   ATP + dADP <-> dATP + ADP  (intracellular)
   Genes: ndk [lin2043] or pyk [lin1605]

26. dATP:pyruvate 2-O-phosphotransferase (MNXR59224_i), EC 2.7.1.40
   pyruvate + dATP <-> H(+) + dADP + phosphoenolpyruvate  (intracellular)
   Genes: pyk [lin1605] or ndk [lin2043]

27. 2'-Deoxyadenosine 5'-diphosphate:oxidized-thioredoxin 2'-oxidoreductase (MNXR55886_i), EC 1.17.4.1
   thioredoxin + ADP <-> thioredoxin disulfide + H2O + dADP  (intracellular)
   Genes: LIN_RS11615 [lin2258] or LIN_RS11620 [lin2259]

28. ATP:dAMP phosphotransferase (MNXR55198_i), EC 2.7.4.11, 2.7.4.3
   dADP + ADP <-> ATP + dAMP  (intracellular)
   Genes: LIN_RS14315 [lin2760]

29. 2'-Deoxyguanosine 5'-triphosphate:oxydized-thioredoxin 2'-oxidoreductase (MNXR4647_i), EC 1.17.4.2
   thioredoxin + GTP <-> thioredoxin disulfide + H2O + dGTP(3-)  (intracellular)
   Genes: nrdD [lin0305]

30. ATP:dGDP phosphotransferase (MNXR55762_i), EC 2.7.4.6
   H(+) + ATP + dGDP <-> dGTP(3-) + ADP  (intracellular)
   Genes: ndk [lin2043] or pyk [lin1605]

31. Deoxyguanosine 5'-triphosphate:DNA deoxynucleotidyltransferase (DNA-directed) (MNXR14583_i), EC 2.7.7.7
   diphosphate(3-) + DNA <-> dGTP(3-) + DNA  (intracellular)
   Genes: dnaN [lin0002] or holB [lin0205] or LIN_RS06930 [lin1357] or holA [lin1516] or polA [lin1600] or dnaE [lin1609] or dnaX [lin2852]

32. dGTP triphosphohydrolase (MNXR3905_i), EC 3.1.5.1
   H2O + dGTP(3-) <-> H(+) + triphosphate(4-) + 2'-deoxyguanosine  (intracellular)
   Genes: LIN_RS14545 [lin2806]

33. Deoxyguanosine:orthophosphate ribosyltransferase (MNXR4525_i), EC 2.4.2.1, 2.4.2.4
   guanine + 2-deoxy-alpha-D-ribose 1-phosphate(2-) <-> 2'-deoxyguanosine + phosphate  (intracellular)
   Genes: deoD [lin1970] or LIN_RS10630 [lin2067]

34. dGTP:pyruvate 2-O-phosphotransferase (MNXR59293_i), EC 2.7.1.40
   pyruvate + dGTP(3-) <-> H(+) + dGDP + phosphoenolpyruvate  (intracellular)
   Genes: pyk [lin1605] or ndk [lin2043]

35. AMP:diphosphate phospho-D-ribosyltransferase (MNXR54984_i), EC 2.4.2.7, 2.4.2.8
   adenine + 5-phosphoribosyl diphosphate <-> diphosphate(3-) + AMP  (intracellular)
   Genes: LIN_RS07940 [lin1559]

36. XMP:pyrophosphate phosphoribosyltransferase (MNXR56050_i), EC 2.4.2.22, 2.4.2.8
   9H-xanthine + 5-phosphoribosyl diphosphate <-> diphosphate(3-) + 5'-xanthylate(2-)  (intracellular)
   Genes: lin0251 or LIN_RS10285 [lin1998]

37. GMP:diphosphate 5-phospho-alpha-D-ribosyltransferase (MNXR55611_i), EC 2.4.2.22, 2.4.2.7, 2.4.2.8
   guanine + 5-phosphoribosyl diphosphate <-> diphosphate(3-) + GMP(3-)  (intracellular)
   Genes: lin0251 or LIN_RS10285 [lin1998] or LIN_RS07940 [lin1559]

38. GTP diphosphohydrolase (diphosphate-forming) (MNXR3897_i), EC 3.5.4.25, 3.6.1.19, 3.6.1.55, 3.6.1.8, 3.6.1.9
   H2O + GTP <-> H(+) + diphosphate(3-) + GMP(3-)  (intracellular)
   Genes: LIN_RS06130 [lin1202]

39. Inosine 5'-triphosphate pyrophosphohydrolase (MNXR3904_i), EC 3.6.1.-, 3.6.1.19, 3.6.1.8
   H2O + ITP(3-) <-> H(+) + diphosphate(3-) + IMP(2-)  (intracellular)
   Genes: LIN_RS06130 [lin1202]

40. IMP:NAD+ oxidoreductase (MNXR3100_i), EC 1.1.1.205
   H(+) + NADH(2-) + 5'-xanthylate(2-) <-> IMP(2-) + H2O + NAD(+)  (intracellular)
   Genes: LIN_RS00910 [lin0179] or guaB [lin2901]

41. IMP 1,2-hydrolase (decyclizing) (MNXR3099_i), EC 2.1.2.3, 3.5.4.10
   IMP(2-) + H2O <-> 5-formamido-1-(5-phospho-D-ribosyl)imidazole-4-carboxamide(2-)  (intracellular)
   Genes: purH [lin1877]

42. 10-Formyltetrahydrofolate:5'-phosphoribosyl-5-amino-4-imidazolecarboxamide formyltransferase (MNXR588_i), EC 2.1.2.3
   10-formyltetrahydrofolate(2-) + 5-amino-1-(5-phospho-D-ribosyl)imidazole-4-carboxamide(2-) <-> 5-formamido-1-(5-phospho-D-ribosyl)imidazole-4-carboxamide(2-) + (6S)-5,6,7,8-tetrahydrofolate  (intracellular)
   Genes: purH [lin1877] or purN [lin1878] or LIN_RS10245 [lin1990]

43. 5-formaminoimidazole-4-carboxamide-1-beta-D-ribofuranosyl 5'-monophosphate synthetase (MNXR589_i), EC 6.3.4.-
   ATP + 5-amino-1-(5-phospho-D-ribosyl)imidazole-4-carboxamide(2-) + formate <-> 5-formamido-1-(5-phospho-D-ribosyl)imidazole-4-carboxamide(2-) + ADP + phosphate  (intracellular)
   Genes: purH [lin1877]

44. 10-Formyltetrahydrofolate:5'-phosphoribosylglycinamide formyltransferase (MNXR2551_i), EC 2.1.2.2
   H(+) + N(2)-formyl-N(1)-(5-phospho-D-ribosyl)glycinamide(2-) + (6S)-5,6,7,8-tetrahydrofolate <-> 10-formyltetrahydrofolate(2-) + N(1)-(5-phospho-D-ribosyl)glycinamide(1-)  (intracellular)
   Genes: purN [lin1878] or purH [lin1877] or LIN_RS10245 [lin1990]

45. 5-Phospho-D-ribosylamine:glycine ligase (ADP-forming) (MNXR4421_i), EC 6.3.4.13
   H(+) + N(1)-(5-phospho-D-ribosyl)glycinamide(1-) + ADP + phosphate <-> glycine + ATP + 5-phosphonato-D-ribosylaminium(1-)  (intracellular)
   Genes: purD [lin1876]

46. 5'-Inosinate phosphoribohydrolase (MNXR56494_i), EC 3.2.2.12
   hypoxanthine + D-ribose 5-phosphate <-> IMP(2-) + H2O  (intracellular)
   Genes: lin0251

47. XTP pyrophosphohydrolase (MNXR3896_i), EC 3.6.1.-, 3.6.1.19
   H(+) + diphosphate(3-) + 5'-xanthylate(2-) <-> XTP(3-) + H2O  (intracellular)
   Genes: LIN_RS06130 [lin1202]

48. 2'-Deoxyinosine-5'-triphosphate pyrophosphohydrolase (MNXR55792_i), EC 3.6.1.-, 3.6.1.19
   dITP + H2O <-> H(+) + diphosphate(3-) + dIMP  (intracellular)
   Genes: LIN_RS06130 [lin1202]

49. 1-(5'-Phosphoribosyl)-5-amino-4-imidazolecarboxamide:pyrophosphate phosphoribosyltransferase (MNXR54985_i), EC 2.4.2.7
   5-phosphoribosyl diphosphate + 5-amino-4-imidazolecarboxyamide <-> diphosphate(3-) + 5-amino-1-(5-phospho-D-ribosyl)imidazole-4-carboxamide(2-)  (intracellular)
   Genes: LIN_RS07940 [lin1559]

50. 1-(5'-Phosphoribosyl)-5-amino-4-(N-succinocarboxamide)-imidazole AMP-lyase (MNXR515_i), EC 4.3.2.2
   (2S)-2-[5-amino-1-(5-O-phosphonato-beta-D-ribosyl)imidazole-4-carboxamido]succinate <-> 5-amino-1-(5-phospho-D-ribosyl)imidazole-4-carboxamide(2-) + fumarate(2-)  (intracellular)
   Genes: purB [lin1885]

51. ATP:GDP phosphotransferase (MNXR55757_i), EC 2.7.4.6, 2.7.4.8
   H(+) + GTP + ADP <-> ATP + GDP(2-)  (intracellular)
   Genes: ndk [lin2043] or pyk [lin1605]

52. inosine:phosphate alpha-D-ribosyltransferase (MNXR4526_i), EC 2.4.2.1, 2.4.2.15, 2.4.2.44
   hypoxanthine + alpha-D-ribose 1-phosphate(2-) <-> inosine + phosphate  (intracellular)
   Genes: deoD [lin1970] or LIN_RS10630 [lin2067]

53. ATP:D-ribose-5-phosphate diphosphotransferase (MNXR55861_i), EC 2.7.6.1
   H(+) + AMP + 5-phosphoribosyl diphosphate <-> ATP + D-ribose 5-phosphate  (intracellular)
   Genes: LIN_RS01205 [lin0238] or LIN_RS02640 [lin0509]

54. D-Ribose 1,5-phosphomutase (MNXR55844_i), EC 5.4.2.2, 5.4.2.7
   alpha-D-ribose 1-phosphate(2-) <-> D-ribose 5-phosphate  (intracellular)
   Genes: deoB [lin2068] or LIN_RS13565 [lin2618]

55. ADP-ribose ribophosphohydrolase (MNXR54983_i), EC 3.6.1.-, 3.6.1.13, 3.6.1.21, 3.6.1.53
   H2O + ADP-D-ribose <-> 2 H(+) + AMP + D-ribose 5-phosphate  (intracellular)
   Genes: LIN_RS10690 [lin2079]

56. 1-(5-Phosphoribosyl)-5-amino-4-carboxyimidazole:L-aspartate ligase (ADP-forming) (MNXR4425_i), EC 6.3.2.6
   H(+) + (2S)-2-[5-amino-1-(5-O-phosphonato-beta-D-ribosyl)imidazole-4-carboxamido]succinate + ADP + phosphate <-> ATP + L-aspartate(1-) + 5-amino-1-(5-phosphonato-D-ribosyl)imidazole-4-carboxylate  (intracellular)
   Genes: purC [lin1884]

57. 5-carboxyamino-1-(5-phospho-D-ribosyl)imidazole carboxymutase (MNXR591_i), EC 5.4.99.18
   5-amino-1-(5-phosphonato-D-ribosyl)imidazole-4-carboxylate <-> 5-carboxylatoamino-1-(5-O-phosphonato-D-ribosyl)imidazole(3-)  (intracellular)
   Genes: purE [lin1887]

58. ATP:ADP phosphatransferase (MNXR883_i), EC 2.4.2.12, 2.7.4.6, 3.6.4.10
   ATP + ADP <-> ATP + ADP  (intracellular)
   Genes: ndk [lin2043] or pyk [lin1605]

59. ATP:AMP phosphotransferase (MNXR479_i), EC 2.7.4.3
   AMP + ATP <-> 2 ADP  (intracellular)
   Genes: LIN_RS14315 [lin2760]

60. ATP:IDP phosphotransferase (MNXR55766_i), EC 2.7.4.6
   H(+) + ATP + IDP <-> ITP(3-) + ADP  (intracellular)
   Genes: ndk [lin2043]

61. Adenosine:phosphate alpha-D-ribosyltransferase (MNXR4522_i), EC 2.4.2.1, 2.4.2.28
   adenosine + phosphate <-> adenine + alpha-D-ribose 1-phosphate(2-)  (intracellular)
   Genes: deoD [lin1970] or LIN_RS10630 [lin2067]

62. Deoxyadenosine:orthophosphate ribosyltransferase (MNXR4523_i), EC 2.4.2.1, 2.4.2.4
   adenine + 2-deoxy-alpha-D-ribose 1-phosphate(2-) <-> 2'-deoxyadenosine + phosphate  (intracellular)
   Genes: deoD [lin1970] or LIN_RS10630 [lin2067]

63. Adenosine ribohydrolase (MNXR56080_i), EC 3.2.2.1, 3.2.2.7, 3.2.2.8
   H2O + adenosine <-> adenine + beta-D-ribose  (intracellular)
   Genes: deoD [lin1970] or LIN_RS10630 [lin2067]

64. Xanthosine:orthophosphate ribosyltransferase (MNXR4528_i), EC 2.4.2.-, 2.4.2.1
   9H-xanthine + alpha-D-ribose 1-phosphate(2-) <-> xanthosine + phosphate  (intracellular)
   Genes: deoD [lin1970] or LIN_RS10630 [lin2067]

65. guanosine:phosphate alpha-D-ribosyltransferase (MNXR4524_i), EC 2.4.2.1, 2.4.2.15
   guanine + alpha-D-ribose 1-phosphate(2-) <-> guanosine + phosphate  (intracellular)
   Genes: deoD [lin1970] or LIN_RS10630 [lin2067]

66. ATP:GTP 3'-diphosphotransferase (MNXR55610_i), EC 2.7.6.5
   H(+) + AMP + guanosine 3'-diphosphate 5'-triphosphate <-> ATP + GTP  (intracellular)
   Genes: LIN_RS04935 [lin0966] or LIN_RS07935 [lin1558]

67. ATP:dIDP phosphotransferase (MNXR55758_i), EC 2.7.4.6
   dIDP + ATP <-> dITP + ADP  (intracellular)
   Genes: ndk [lin2043]

Genes: pyk, ndk, lin0432, LIN_RS01205, LIN_RS02640, deoB, LIN_RS13565, LIN_RS11615, LIN_RS11620, LIN_RS02800, purF, purD, purN, purH, LIN_RS10245, purM, purB, purC, pnp, rpoB, rpoC, rpoZ, rpoE, LIN_RS14290, nrdD, dnaN, holB, LIN_RS06930, holA, polA, dnaE, dnaX, LIN_RS14315, LIN_RS00240, LIN_RS07940, deoD, LIN_RS10630, ade, LIN_RS00910, guaB, guaA, lin0251, LIN_RS10285, gmk, LIN_RS04935, LIN_RS07935, purL, purQ, purS, LIN_RS06130, LIN_RS14545, LIN_RS10690, purK, purE